Arginine and proline metabolism in Chroococcidiopsis thermalis PCC 7203
Subsystem of EMBL GEMs Chroococcidiopsis thermalis PCC 7203, a genome-scale metabolic model of Chroococcidiopsis thermalis PCC 7203. It holds 30 reactions and 28 genes.
The model file names no subsystems; reactions are grouped by the subsystem or pathway that their identifiers have in BiGG, VMH, KEGG or MetaCyc, so a group may be only a fragment of its pathway.

1. Acetylornithine transaminase (ACOTA), EC 2.6.1.11
   N2-Acetyl-L-ornithine + 2-Oxoglutarate <-> N-Acetyl-L-glutamate 5-semialdehyde + L-Glutamate  (cytosol)
   Genes: WP_015156062.1 or WP_015156361.1

2. N-acetyl-g-glutamyl-phosphate reductase (AGPR), EC 1.2.1.38
   N-Acetyl-L-glutamate 5-semialdehyde + Nicotinamide adenine dinucleotide phosphate + Phosphate <-> N-Acetyl-L-glutamyl 5-phosphate + H+ + Nicotinamide adenine dinucleotide phosphate - reduced  (cytosol)
   Genes: WP_015154801.1

3. N-acetylornithine deacetylase (NACODA)
   N-Acetyl-L-glutamate 5-semialdehyde + H2O -> Acetate + L-Glutamate 5-semialdehyde  (cytosol)

4. L-glutamate 5-semialdehyde dehydratase (spontaneous) (G5SADs)
   L-Glutamate 5-semialdehyde -> 1-Pyrroline-5-carboxylate + H+ + H2O  (cytosol)
   Genes: none (spontaneous)

5. 1-pyrroline-5-carboxylate dehydrogenase (P5CD), EC 1.5.1.12
   1-Pyrroline-5-carboxylate + 2 H2O + Nicotinamide adenine dinucleotide -> L-Glutamate + H+ + Nicotinamide adenine dinucleotide - reduced  (cytosol)
   Genes: WP_015157136.1

6. N-acetylglutamate synthase (ACGS), EC 2.3.1.1
   Acetyl-CoA + L-Glutamate -> N-Acetyl-L-glutamate + Coenzyme A + H+  (cytosol)
   Genes: WP_015154396.1 or WP_015157087.1

7. Acetylglutamate kinase (ACGK), EC 2.7.2.8
   N-Acetyl-L-glutamate + ATP -> N-Acetyl-L-glutamyl 5-phosphate + ADP  (cytosol)
   Genes: WP_015156880.1

8. Glutamate 5-kinase (GLU5K), EC 2.7.2.11
   ATP + L-Glutamate -> ADP + L-Glutamate 5-phosphate  (cytosol)
   Genes: WP_015153483.1

9. Glutamate-5-semialdehyde dehydrogenase (G5SD), EC 1.2.1.41
   L-Glutamate 5-phosphate + H+ + Nicotinamide adenine dinucleotide phosphate - reduced -> L-Glutamate 5-semialdehyde + Nicotinamide adenine dinucleotide phosphate + Phosphate  (cytosol)
   Genes: WP_015153211.1 or WP_015156084.1

10. Pyrroline-5-carboxylate reductase (P5CR), EC 1.5.1.2
   1-Pyrroline-5-carboxylate + 2 H+ + Nicotinamide adenine dinucleotide phosphate - reduced -> Nicotinamide adenine dinucleotide phosphate + L-Proline  (cytosol)
   Genes: WP_015153755.1

11. Proline dehydrogenase (PROD2), EC 1.5.99.8
   Flavin adenine dinucleotide oxidized + L-Proline -> 1-Pyrroline-5-carboxylate + Flavin adenine dinucleotide reduced + H+  (cytosol)
   Genes: WP_015157136.1

12. Pyrroline-5-carboxylate reductase(nadh) (P5CRx), EC 1.5.99.8
   1-Pyrroline-5-carboxylate + 2 H+ + Nicotinamide adenine dinucleotide - reduced -> Nicotinamide adenine dinucleotide + L-Proline  (cytosol)
   Genes: WP_015153755.1

13. Adenosylmethionine decarboxylase (ADMDC), EC 4.1.1.50
   S-Adenosyl-L-methionine + H+ -> S-Adenosylmethioninamine + CO2  (cytosol)
   Genes: WP_015156286.1

14. Spermidine synthase (SPMS), EC 2.5.1.16
   S-Adenosylmethioninamine + Putrescine -> 5-Methylthioadenosine + H+ + Spermidine  (cytosol)
   Genes: WP_015152913.1

15. Methylthioadenosine nucleosidase (MTAN), EC 3.2.2.9
   5-Methylthioadenosine + H2O -> 5-Methylthio-D-ribose + Adenine  (cytosol)
   Genes: WP_015155564.1

16. 5-methylthioribose kinase (MTRK), EC 2.7.1.100
   5-Methylthio-D-ribose + ATP -> ADP + H+ + 5-Methylthio-5-deoxy-D-ribose 1-phosphate  (cytosol)

17. 5-methylthioribose-1-phosphate isomerase (MTRI), EC 5.3.1.23
   5-Methylthio-5-deoxy-D-ribose 1-phosphate <-> 5-Methylthio-5-deoxy-D-ribulose 1-phosphate  (cytosol)
   Genes: WP_015156110.1

18. 5-Methylthio-5-deoxy-D-ribulose 1-phosphate dehydratase (MDRPD), EC 4.2.1.109
   5-Methylthio-5-deoxy-D-ribulose 1-phosphate -> H2O + 2,3-diketo-5-methylthio-1-phosphopentane  (cytosol)
   Genes: WP_015154943.1

19. 2 3 diketo 5 methylthio 1 phosphopentane degradation reaction (DKMPPD2)
   3 H2O + 2,3-diketo-5-methylthio-1-phosphopentane -> Formate + 6 H+ + Phosphate + 2-keto-4-methylthiobutyrate  (cytosol)

20. 5  methylthioadenosine phosphorylase (MTAP), EC 2.4.2.28
   5-Methylthioadenosine + Phosphate -> Adenine + 5-Methylthio-5-deoxy-D-ribose 1-phosphate  (cytosol)
   Genes: WP_015156446.1

21. Carbamoyl-phosphate synthase (glutamine-hydrolysing) (CBPS), EC 6.3.5.5
   2 ATP + L-Glutamine + H2O + Bicarbonate -> 2 ADP + Carbamoyl phosphate + L-Glutamate + 2 H+ + Phosphate  (cytosol)
   Genes: WP_015154718.1 and WP_015157194.1

22. Ornithine carbamoyltransferase (OCBT), EC 2.1.3.3
   Carbamoyl phosphate + Ornithine <-> L-Citrulline + H+ + Phosphate  (cytosol)
   Genes: WP_015155905.1

23. Argininosuccinate synthase (ARGSS), EC 6.3.4.5
   L-Aspartate + ATP + L-Citrulline -> AMP + N(omega)-(L-Arginino)succinate + H+ + Diphosphate  (cytosol)
   Genes: WP_015154717.1

24. Argininosuccinate lyase (ARGSL), EC 4.3.2.1
   N(omega)-(L-Arginino)succinate <-> L-Arginine + Fumarate  (cytosol)
   Genes: WP_015155463.1

25. Arginine decarboxylase (ARGDC), EC 4.1.1.19
   L-Arginine + H+ -> Agmatine + CO2  (cytosol)
   Genes: WP_015154993.1

26. Agmatinase (AGMT), EC 3.5.3.11
   Agmatine + H2O -> Putrescine + Urea  (cytosol)
   Genes: WP_015153771.1 or WP_015157161.1

27. Putrescine Transaminase (PTRCTA), EC 2.6.1.82
   2-Oxoglutarate + Putrescine -> 4-Aminobutanal + L-Glutamate  (cytosol)

28. Aminobutyraldehyde dehydrogenase (ABUTD), EC 1.2.1.3
   4-Aminobutanal + H2O + Nicotinamide adenine dinucleotide -> 4-Aminobutanoate + 2 H+ + Nicotinamide adenine dinucleotide - reduced  (cytosol)
   Genes: WP_015157396.1

29. 4-aminobutyrate transaminase (ABTA), EC 2.6.1.19
   4-Aminobutanoate + 2-Oxoglutarate -> L-Glutamate + Succinic semialdehyde  (cytosol)
   Genes: WP_015152385.1 or WP_015156062.1 or WP_015156361.1

30. Succinate-semialdehyde dehydrogenase (NADP) (SSALy), EC 1.2.1.79
   H2O + Nicotinamide adenine dinucleotide phosphate + Succinic semialdehyde -> 2 H+ + Nicotinamide adenine dinucleotide phosphate - reduced + Succinate  (cytosol)
   Genes: WP_015153958.1